Organism: Vigna radiata
Source: PlantRegMap
Method: promoter scan with the factor's binding motif, no further support

Genes with the motif in their promoter (740):
Vradi0007s00360, Vradi0007s00600, Vradi0007s01360, Vradi0007s01720, Vradi0007s02160, Vradi0007s02540, Vradi0023s00460, Vradi0023s00530, Vradi0023s00710, Vradi0023s00790, Vradi0043s00290, Vradi0043s00750, Vradi0043s00830, Vradi0048s00910, Vradi0051s00360, Vradi0070s00080, Vradi0070s00090, Vradi0070s00150, Vradi0070s00300, Vradi0070s00450, Vradi0073s00370, Vradi0073s00410, Vradi0086s00220, Vradi0086s00320, Vradi0086s00370,
Vradi0091s00220, Vradi0095s00020, Vradi0095s00070, Vradi0100s00040, Vradi0100s00120, Vradi0100s00330, Vradi0111s00150, Vradi0111s00250, Vradi0111s00260, Vradi0129s00140, Vradi0129s00230, Vradi0129s00250, Vradi0131s00140, Vradi0134s00020, Vradi0134s00120, Vradi0134s00210, Vradi0134s00370, Vradi0134s00530, Vradi0137s00070, Vradi0154s00110, Vradi0154s00140, Vradi0154s00190, Vradi0154s00230, Vradi0154s00270, Vradi0154s00380,
Vradi0154s00460, Vradi0158s00090, Vradi0158s00270, Vradi0158s00600, Vradi0160s00180, Vradi0160s00300, Vradi0165s00070, Vradi0169s00020, Vradi0169s00240, Vradi0169s00280, Vradi0170s00160, Vradi0171s00070, Vradi0174s00050, Vradi0187s00090, Vradi0190s00010, Vradi0194s00050, Vradi01g00040, Vradi01g00050, Vradi01g00480, Vradi01g01490, Vradi01g01810, Vradi01g02460, Vradi01g02740, Vradi01g02890, Vradi01g03000,
Vradi01g03010, Vradi01g03530, Vradi01g04230, Vradi01g04590, Vradi01g04640, Vradi01g05470, Vradi01g05760, Vradi01g06410, Vradi01g06970, Vradi01g07290, Vradi01g07650, Vradi01g07680, Vradi01g07710, Vradi01g08350, Vradi01g08600, Vradi01g10250, Vradi01g10590, Vradi01g11320, Vradi01g11850, Vradi01g12150, Vradi01g12340, Vradi01g13040, Vradi01g13490, Vradi01g13520, Vradi01g13940,
Vradi01g14310, Vradi01g14450, Vradi01g14630, Vradi0201s00060, Vradi0206s00090, Vradi0207s00140, Vradi0208s00100, Vradi0212s00050, Vradi0212s00070, Vradi0214s00030, Vradi0214s00190, Vradi0215s00420, Vradi0222s00160, Vradi0223s00410, Vradi0228s00080, Vradi0230s00080, Vradi0233s00020, Vradi0233s00040, Vradi0234s00330, Vradi0236s00030, Vradi0246s00190, Vradi0247s00060, Vradi0247s00110, Vradi0252s00120, Vradi0261s00060,
Vradi0261s00080, Vradi0261s00110, Vradi0264s00090, Vradi0264s00180, Vradi0267s00120, Vradi0268s00060, Vradi0275s00030, Vradi0275s00050, Vradi0276s00040, Vradi0281s00070, Vradi0281s00090, Vradi0281s00140, Vradi0285s00010, Vradi0289s00090, Vradi0289s00110, Vradi0293s00040, Vradi0294s00110, Vradi02g00050, Vradi02g00070, Vradi02g00170, Vradi02g00740, Vradi02g01050, Vradi02g01230, Vradi02g02240, Vradi02g03860,
Vradi02g04590, Vradi02g05250, Vradi02g06710, Vradi02g07300, Vradi02g07330, Vradi02g08900, Vradi02g09070, Vradi02g09110, Vradi02g09410, Vradi02g09800, Vradi02g09940, Vradi02g10230, Vradi02g10350, Vradi02g10510, Vradi02g10970, Vradi02g11450, Vradi02g11840, Vradi02g12120, Vradi02g12710, Vradi02g13010, Vradi02g13180, Vradi02g13460, Vradi02g13760, Vradi02g13940, Vradi02g13960,
Vradi02g14040, Vradi02g14050, Vradi02g14300, Vradi02g14360, Vradi0301s00090, Vradi0301s00130, Vradi0303s00110, Vradi0308s00010, Vradi0315s00030, Vradi0315s00130, Vradi0319s00050, Vradi0324s00020, Vradi0329s00010, Vradi0330s00080, Vradi0332s00200, Vradi0335s00040, Vradi0337s00060, Vradi0347s00120, Vradi0359s00020, Vradi0361s00010, Vradi0366s00010, Vradi0368s00080, Vradi0371s00050, Vradi0373s00040, Vradi0373s00130,
Vradi0374s00110, Vradi0376s00010, Vradi0377s00030, Vradi0380s00140, Vradi0381s00020, Vradi0385s00010, Vradi0387s00010, Vradi0390s00010, Vradi0394s00040, Vradi03g00200, Vradi03g00910, Vradi03g01080, Vradi03g01100, Vradi03g01300, Vradi03g01420, Vradi03g01650, Vradi03g01660, Vradi03g01710, Vradi03g02120, Vradi03g02190, Vradi03g02210, Vradi03g02220, Vradi03g02430, Vradi03g02770, Vradi03g03090,
Vradi03g03100, Vradi03g03310, Vradi03g03460, Vradi03g03510, Vradi03g03790, Vradi03g03820, Vradi03g03940, Vradi03g04240, Vradi03g04410, Vradi03g04460, Vradi03g04860, Vradi03g05400, Vradi03g05460, Vradi03g05860, Vradi03g05870, Vradi03g06020, Vradi03g06350, Vradi03g06960, Vradi03g07350, Vradi03g08290, Vradi03g08300, Vradi03g08730, Vradi03g08820, Vradi03g08990, Vradi03g09260,
Vradi03g09810, Vradi03g09930, Vradi03g10080, Vradi0421s00110, Vradi0422s00010, Vradi0424s00030, Vradi0438s00050, Vradi0495s00010, Vradi0499s00010, Vradi04g00550, Vradi04g01030, Vradi04g01420, Vradi04g01640, Vradi04g02490, Vradi04g02620, Vradi04g03400, Vradi04g03740, Vradi04g04060, Vradi04g04110, Vradi04g04220, Vradi04g04230, Vradi04g04490, Vradi04g04620, Vradi04g04810, Vradi04g04860,
Vradi04g05240, Vradi04g06580, Vradi04g07080, Vradi04g07400, Vradi04g07410, Vradi04g07800, Vradi04g08440, Vradi04g08480, Vradi04g08650, Vradi04g08920, Vradi04g09510, Vradi04g09710, Vradi04g10000, Vradi04g10040, Vradi04g10610, Vradi04g11030, Vradi04g11230, Vradi04g11410, Vradi04g11440, Vradi0510s00020, Vradi05g00180, Vradi05g00230, Vradi05g00530, Vradi05g00900, Vradi05g01250,
Vradi05g01610, Vradi05g02140, Vradi05g02180, Vradi05g02240, Vradi05g02570, Vradi05g03580, Vradi05g03750, Vradi05g03760, Vradi05g03840, Vradi05g03860, Vradi05g03910, Vradi05g04240, Vradi05g04490, Vradi05g04840, Vradi05g05410, Vradi05g05680, Vradi05g05760, Vradi05g05890, Vradi05g06200, Vradi05g06950, Vradi05g07080, Vradi05g07100, Vradi05g07390, Vradi05g07480, Vradi05g07750,
Vradi05g08410, Vradi05g08430, Vradi05g08590, Vradi05g09610, Vradi05g10130, Vradi05g10340, Vradi05g10910, Vradi05g11020, Vradi05g11090, Vradi05g11500, Vradi05g11720, Vradi05g12090, Vradi05g12650, Vradi05g12780, Vradi05g13110, Vradi05g13230, Vradi05g13250, Vradi05g13650, Vradi05g13670, Vradi05g14640, Vradi05g14660, Vradi05g15650, Vradi05g16580, Vradi05g17780, Vradi05g17920,
Vradi05g18220, Vradi05g18540, Vradi05g18570, Vradi05g18590, Vradi05g18600, Vradi05g19100, Vradi05g19640, Vradi05g19750, Vradi05g19780, Vradi05g20290, Vradi05g20660, Vradi05g21300, Vradi05g21320, Vradi05g21520, Vradi05g21580, Vradi05g21620, Vradi05g21630, Vradi05g21920, Vradi05g22100, Vradi05g22140, Vradi05g22290, Vradi05g22510, Vradi05g22680, Vradi05g23040, Vradi05g23540,
Vradi0695s00010, Vradi06g00310, Vradi06g01460, Vradi06g01560, Vradi06g01720, Vradi06g01850, Vradi06g02170, Vradi06g03380, Vradi06g03840, Vradi06g04270, Vradi06g04300, Vradi06g04570, Vradi06g06650, Vradi06g07020, Vradi06g07730, Vradi06g08040, Vradi06g08240, Vradi06g08820, Vradi06g08950, Vradi06g09070, Vradi06g09350, Vradi06g09640, Vradi06g09680, Vradi06g10250, Vradi06g10330,
Vradi06g10430, Vradi06g10620, Vradi06g10640, Vradi06g10710, Vradi06g11140, Vradi06g11660, Vradi06g11740, Vradi06g11770, Vradi06g12040, Vradi06g12540, Vradi06g12620, Vradi06g12730, Vradi06g13260, Vradi06g13330, Vradi06g13350, Vradi06g14040, Vradi06g14080, Vradi06g14140, Vradi06g14240, Vradi06g14330, Vradi06g14610, Vradi06g14720, Vradi06g15140, Vradi06g15240, Vradi06g15430,
Vradi06g15930, Vradi06g15940, Vradi06g16010, Vradi06g16240, Vradi06g16790, Vradi07g00220, Vradi07g00380, Vradi07g00410, Vradi07g00440, Vradi07g00470, Vradi07g00590, Vradi07g01070, Vradi07g01840, Vradi07g02380, Vradi07g02430, Vradi07g02680, Vradi07g02720, Vradi07g02750, Vradi07g03410, Vradi07g03520, Vradi07g03640, Vradi07g04060, Vradi07g04370, Vradi07g04430, Vradi07g04580,
Vradi07g04730, Vradi07g04770, Vradi07g04850, Vradi07g05050, Vradi07g05790, Vradi07g06240, Vradi07g06360, Vradi07g06520, Vradi07g06740, Vradi07g06750, Vradi07g06950, Vradi07g07730, Vradi07g07910, Vradi07g08840, Vradi07g09060, Vradi07g09200, Vradi07g09380, Vradi07g09500, Vradi07g09510, Vradi07g09630, Vradi07g10200, Vradi07g10500, Vradi07g10510, Vradi07g10760, Vradi07g11270,
Vradi07g11370, Vradi07g11410, Vradi07g11460, Vradi07g11500, Vradi07g11990, Vradi07g12330, Vradi07g12830, Vradi07g13170, Vradi07g13680, Vradi07g14070, Vradi07g14860, Vradi07g14950, Vradi07g15210, Vradi07g15230, Vradi07g16770, Vradi07g16780, Vradi07g16890, Vradi07g17040, Vradi07g17390, Vradi07g18390, Vradi07g18590, Vradi07g18970, Vradi07g19990, Vradi07g20210, Vradi07g20540,
Vradi07g21340, Vradi07g21560, Vradi07g21730, Vradi07g22070, Vradi07g22850, Vradi07g23420, Vradi07g24070, Vradi07g24220, Vradi07g24970, Vradi07g24980, Vradi07g25010, Vradi07g25060, Vradi07g25090, Vradi07g25150, Vradi07g25310, Vradi07g26120, Vradi07g27470, Vradi07g28120, Vradi07g29100, Vradi07g29590, Vradi07g29920, Vradi07g30230, Vradi07g30940, Vradi07g31020, Vradi07g31030,
Vradi07g31170, Vradi08g00130, Vradi08g00800, Vradi08g01070, Vradi08g01150, Vradi08g01160, Vradi08g01240, Vradi08g01830, Vradi08g02100, Vradi08g02110, Vradi08g02530, Vradi08g03040, Vradi08g03340, Vradi08g03430, Vradi08g03750, Vradi08g03850, Vradi08g04250, Vradi08g04580, Vradi08g05200, Vradi08g05420, Vradi08g05980, Vradi08g06110, Vradi08g06530, Vradi08g06550, Vradi08g06900,
Vradi08g07190, Vradi08g07400, Vradi08g07610, Vradi08g08560, Vradi08g08650, Vradi08g08660, Vradi08g08690, Vradi08g08970, Vradi08g09140, Vradi08g09290, Vradi08g09950, Vradi08g10470, Vradi08g10940, Vradi08g11240, Vradi08g11660, Vradi08g11900, Vradi08g12210, Vradi08g12280, Vradi08g12420, Vradi08g12610, Vradi08g12740, Vradi08g13330, Vradi08g13360, Vradi08g13410, Vradi08g13550,
Vradi08g13620, Vradi08g14010, Vradi08g14230, Vradi08g14240, Vradi08g14580, Vradi08g14940, Vradi08g15020, Vradi08g15170, Vradi08g15240, Vradi08g15630, Vradi08g15920, Vradi08g16990, Vradi08g17120, Vradi08g17130, Vradi08g17250, Vradi08g17700, Vradi08g17770, Vradi08g17930, Vradi08g18030, Vradi08g18140, Vradi08g18150, Vradi08g18500, Vradi08g18570, Vradi08g18870, Vradi08g19070,
Vradi08g19170, Vradi08g19240, Vradi08g19370, Vradi08g19430, Vradi08g19640, Vradi08g19710, Vradi08g20470, Vradi08g21070, Vradi08g21360, Vradi08g21380, Vradi08g21480, Vradi08g22100, Vradi08g22110, Vradi08g22270, Vradi08g22460, Vradi08g22690, Vradi08g22990, Vradi08g23120, Vradi08g23300, Vradi09g00060, Vradi09g00380, Vradi09g00680, Vradi09g01050, Vradi09g02650, Vradi09g02660,
Vradi09g02930, Vradi09g03720, Vradi09g03730, Vradi09g03760, Vradi09g04030, Vradi09g04500, Vradi09g04590, Vradi09g05060, Vradi09g05120, Vradi09g05210, Vradi09g05360, Vradi09g05890, Vradi09g06160, Vradi09g06610, Vradi09g06690, Vradi09g06750, Vradi09g08410, Vradi09g08760, Vradi09g08920, Vradi09g08960, Vradi09g09200, Vradi09g09320, Vradi09g09480, Vradi10g00580, Vradi10g00790,
Vradi10g01040, Vradi10g01230, Vradi10g02050, Vradi10g02300, Vradi10g02540, Vradi10g03260, Vradi10g03680, Vradi10g03940, Vradi10g04030, Vradi10g04110, Vradi10g04620, Vradi10g04760, Vradi10g05010, Vradi10g05090, Vradi10g05680, Vradi10g05930, Vradi10g05970, Vradi10g06510, Vradi10g06530, Vradi10g07380, Vradi10g07610, Vradi10g07770, Vradi10g08300, Vradi10g08460, Vradi10g08700,
Vradi10g08890, Vradi10g08900, Vradi10g09150, Vradi10g09650, Vradi10g09710, Vradi10g10010, Vradi10g10160, Vradi10g10170, Vradi10g10540, Vradi10g10740, Vradi10g10790, Vradi10g11190, Vradi10g11250, Vradi10g12290, Vradi10g12960, Vradi10g13080, Vradi10g13470, Vradi11g00150, Vradi11g00170, Vradi11g00560, Vradi11g00720, Vradi11g00730, Vradi11g00830, Vradi11g00970, Vradi11g01220,
Vradi11g01250, Vradi11g01270, Vradi11g02510, Vradi11g03150, Vradi11g03260, Vradi11g03340, Vradi11g03520, Vradi11g03620, Vradi11g03940, Vradi11g03950, Vradi11g04060, Vradi11g04470, Vradi11g04700, Vradi11g04940, Vradi11g06090, Vradi11g06520, Vradi11g06710, Vradi11g07310, Vradi11g07670, Vradi11g07780, Vradi11g08050, Vradi11g08100, Vradi11g08650, Vradi11g08900, Vradi11g08920,
Vradi11g10020, Vradi11g10330, Vradi11g10480, Vradi11g10620, Vradi11g10760, Vradi11g11040, Vradi11g11230, Vradi11g11940, Vradi11g12190, Vradi11g12610, Vradi11g12930, Vradi11g12950, Vradi11g13030, Vradi11g13190, Vradi1859s00010

Regulon: Vradi07g24870 targets
